Organism: Ignatzschineria rhizosphaerae HR5S32, genome GCF_022655595.1 (Gammaproteobacteria); 1 of 46 orthologous groups of one pathway present.

- Csa3, CRISPR-associated protein Csa3, CARF domain (COG3415): MMG00_RS10475 (WP_242148081.1, 110 aa), MMG00_RS10875 (WP_242148230.1, 119 aa)
Not found in this genome: Cas3 (COG1203), Csm5 (COG1332), Cmr4 (COG1336), Csm3 (COG1337), Cas2 (COG1343), Cas10 (COG1353), Cmr1 (COG1367), Csm2 (COG1421), Cas4 (COG1468), Csx1 (COG1517), Cas1 (COG1518), Csm4 (COG1567), Cas6 (COG1583), Cmr6 (COG1604), Cas5 (COG1688), Cmr3 (COG1769), Cas7 (COG1857), Cas3 (COG2254), Cmr5 (COG3337), Cas9 (COG3513), Cas7 (COG3649), Csm6 (COG4006), Cas4 (COG4343), Cas6a (COG5551), Cas10d (COG5930), Cas12a (COG5931), Cas3f (COG5932), Cas5f (COG5933), Cas6e (COG5934), Cas6f (COG5935), Cas7f (COG5936), Cas8a4 (COG5937), Cas8b1 (COG5938), Cas8b2 (COG5939), Cas8b3 (COG5940), Cas8c (COG5941), Cas8e (COG5942), Cas8f (COG5943), Cas8g1 (COG5944), Csb1gr7 (COG5945), Csb5gr5 (COG5946), Csc1gr5 (COG5947), Csc2gr7 (COG5948), Cse2gr11 (COG5949), Csx10gr5 (COG5950)

Pathway or system: CRISPR-Cas system.
